# Hypertrophic cardiomyopathy - Cervus canadensis (wapiti)
KEGG pathway ccad05410
Organism: Cervus canadensis (wapiti) (Eukaryotes > Animals > Mammals > Artiodactyla)
Genes are placed on KEGG's reference pathway by orthology. The organism may not use every step.
Class: Human Diseases > Cardiovascular disease

Hypertrophic cardiomyopathy (HCM) is a primary myocardial disorder with an autosomal dominant pattern of inheritance that is characterized by hypertrophy of the left ventricles with histological features of myocyte hypertrophy, myfibrillar disarray, and interstitial fibrosis. HCM is one of the most common inherited cardiac disorders, with a prevalence in young adults of 1 in 500. Hundreds of mutations in the genes that encode protein constituents of the sarcomere have been identified in HCM. These mutations increase the Ca2+ sensitivity of cardiac myofilaments. Increased myofilament Ca2+ sensitivity is expected to increase the ATP utilization by actomyosin at submaximal Ca2+ concentrations, which might cause an imbalance in energy supply and demand in the heart under severe stress. The inefficient use of ATP suggests that an inability to maintain normal ATP levels could be the central abnormality. This theory might be supported by the discovery of the role of a mutant PRKAG2 gene in HCM, which in active form acts as a central sensing mechanism protecting cells from depletion of ATP supplies. The increase in the myfilament Ca2+ sensitivity well account for the diastolic dysfunction of model animals as well as human patients of HCM. It has been widely proposed that left ventricular hypertrophy is not a primary manifestation but develops as compensatory response to sarcomere dysfunction.

[Interactions and regulation (reference wiring, genes placed by orthology)]
LAMA1/LAMA2 binds DAG1.
DAG1 binds DAG1.
DAG1 binds DMD.
DMD binds ACTB/ACTG1.
ITGB1 group (ITGB1, ITGB3, ITGB4, ITGB5, ITGB6, ITGB7, ITGB8) binds ACTB/ACTG1.
SSPN binds the complex of SGCG/SGCZ + SGCB + SGCA/SGCE.
DTNA binds the complex of SNTA1/SNTB2/SNTB1 + NOS1 + DMD.
CAV3 binds NOS1.
TNNC1 binds TNNI3 and TNNT2.
TNNT2 binds TNNI3 and TPM1 group (TPM1, TPM2, TPM3, TPM4, 122435468 [TPM3], 122441529 [TPM3]).
TNNI3 binds ACTC1.
ACTC1 binds TPM1 group and 122443194 [MYH6_7]/122443195 [MYH6_7].
122443194 [MYH6_7]/122443195 [MYH6_7] binds MYL3 and MYL2.
MYBPC3 binds 122443194 [MYH6_7]/122443195 [MYH6_7].

[Genes]
122433363: angiotensin-converting enzyme-like protein Ace3 [K01283; EC 3.4.15.1]
122439786: angiotensin-converting enzyme isoform X1 [K01283; EC 3.4.15.1]
TNF (122430072): tumor necrosis factor [K03156]
CACNA1C (122424089): voltage-dependent L-type calcium channel subunit alpha-1C isoform X1 [K04850]
CACNA1D (122424654): voltage-dependent L-type calcium channel subunit alpha-1D isoform X1 [K04851]
CACNA1F (122434769): voltage-dependent L-type calcium channel subunit alpha-1F isoform X1 [K04853]
CACNA1S (122452261): voltage-dependent L-type calcium channel subunit alpha-1S [K04857]
CACNA2D1 (122438248): voltage-dependent calcium channel subunit alpha-2/delta-1 isoform X1 [K04858]
CACNA2D2 (122424547): voltage-dependent calcium channel subunit alpha-2/delta-2 isoform X1 [K04859]
CACNA2D3 (122424421): voltage-dependent calcium channel subunit alpha-2/delta-3 isoform X1 [K04860]
CACNA2D4 (122423115): voltage-dependent calcium channel subunit alpha-2/delta-4 [K04861]
CACNB2 (122448067): voltage-dependent L-type calcium channel subunit beta-2 isoform X1 [K04863]
CACNB3 (122427248): voltage-dependent L-type calcium channel subunit beta-3 isoform X1 [K04864]
CACNB4 (122453844): voltage-dependent L-type calcium channel subunit beta-4 isoform X1 [K04865]
CACNG1 (122424543): voltage-dependent calcium channel gamma-1 subunit [K04866]
CACNG2 (122424005): voltage-dependent calcium channel gamma-2 subunit [K04867]
CACNG3 (122433157): voltage-dependent calcium channel gamma-3 subunit [K04868]
CACNG4 (122424595): voltage-dependent calcium channel gamma-4 subunit [K04869]
CACNG5 (122424694): voltage-dependent calcium channel gamma-5 subunit [K04870]
CACNG6 (122420211): voltage-dependent calcium channel gamma-6 subunit isoform X1 [K04871]
CACNG7 (122420207): voltage-dependent calcium channel gamma-7 subunit [K04872]
CACNG8 (122420210): voltage-dependent calcium channel gamma-8 subunit [K04873]
RYR2 (122446827): ryanodine receptor 2 [K04962]
IL6 (122438196): interleukin-6 [K05405]
IGF1 (122423293): insulin-like growth factor I isoform X1 [K05459]
LAMA1 (122425783): laminin subunit alpha-1 [K05637]
LAMA2 (122434014): laminin subunit alpha-2 isoform X1 [K05637]
ACTB (122432952): actin, cytoplasmic 1 [K05692]
ACTG1 (122438358): actin, cytoplasmic 2 [K05692]
ITGB1 (122447938): integrin beta-1 isoform X1 [K05719]
SLC8A2 (122421593): sodium/calcium exchanger 2 [K05849]
SLC8A1 (122441603): sodium/calcium exchanger 1 isoform X1 [K05849]
SLC8A3 (122443804): sodium/calcium exchanger 3 isoform X1 [K05849]
ATP2A2 (122423683): sarcoplasmic/endoplasmic reticulum calcium ATPase 2 isoform X1 [K05853; EC 7.2.2.10]
ATP2A1 (122433616): sarcoplasmic/endoplasmic reticulum calcium ATPase 1 [K05853; EC 7.2.2.10]
ATP2A3 (122447200): sarcoplasmic/endoplasmic reticulum calcium ATPase 3 isoform X1 [K05853; EC 7.2.2.10]
TNNC1 (122424724): troponin C, slow skeletal and cardiac muscles [K05865]
DAG1 (122424327): dystroglycan 1 [K06265]
ITGA2B (122440505): integrin alpha-IIb isoform X1 [K06476]
ITGA1 (122454456): integrin alpha-1 isoform X1 [K06480]
ITGA2 (122454231): integrin alpha-2 [K06481]
ITGA3 (122443161): integrin alpha-3 [K06482]
ITGA4 (122453527): integrin alpha-4 isoform X1 [K06483]
ITGA5 (122427124): integrin alpha-5 [K06484]
ITGA6 (122453606): integrin alpha-6 isoform X1 [K06485]
ITGAV (122453909): integrin alpha-V isoform X1 [K06487]
ITGB3 (122439965): integrin beta-3 [K06493]
ITGB4 (122436836): integrin beta-4 isoform X1 [K06525]
ITGA7 (122427802): integrin alpha-7 isoform X1 [K06583]
ITGA8 (122447805): integrin alpha-8 isoform X1 [K06584]
ITGA9 (122424328): integrin alpha-9 [K06585]
ITGA10 (122433693): integrin alpha-10 isoform X1 [K06586]
ITGA11 (122443085): integrin alpha-11 [K06587]
ITGB5 (122444653): integrin beta-5 isoform X1 [K06588]
ITGB6 (122453949): integrin beta-6 isoform X1 [K06589]
ITGB7 (122427252): integrin beta-7 [K06590]
ITGB8 (122438189): integrin beta-8 [K06591]
PRKAA2 (122436917): 5'-AMP-activated protein kinase catalytic subunit alpha-2 isoform X1 [K07198; EC 2.7.11.31]
PRKAA1 (122454166): 5'-AMP-activated protein kinase catalytic subunit alpha-1 isoform X1 [K07198; EC 2.7.11.31]
PRKAB1 (122423371): 5'-AMP-activated protein kinase subunit beta-1 [K07199]
PRKAB2 (122435126): 5'-AMP-activated protein kinase subunit beta-2 isoform X1 [K07199]
PRKAG3 (122426666): 5'-AMP-activated protein kinase subunit gamma-3 isoform X1 [K07200]
PRKAG1 (122427653): 5'-AMP-activated protein kinase subunit gamma-1 [K07200]
PRKAG2 (122438890): 5'-AMP-activated protein kinase subunit gamma-2 isoform X1 [K07200]
DES (122426251): desmin [K07610]
TPM3 (122433151): tropomyosin alpha-3 chain isoform X1 [K09290]
122435468: tropomyosin alpha-3 chain-like isoform X1 [K09290]
122441529: tropomyosin alpha-3 chain-like isoform X1 [K09290]
AGT (122446567): angiotensinogen [K09821]
MYL2 (122423562): myosin regulatory light chain 2, ventricular/cardiac muscle isoform [K10351]
DMD (122434389): dystrophin isoform X1 [K10366]
TPM1 (122443521): tropomyosin alpha-1 chain isoform X1 [K10373]
TPM2 (122452825): tropomyosin beta chain isoform X1 [K10374]
TPM4 (122440667): tropomyosin alpha-4 chain isoform X1 [K10375]
TNNI3 (122420142): troponin I, cardiac muscle [K12044]
TNNT2 (122452429): troponin T, cardiac muscle isoform X1 [K12045]
ACTC1 (122443347): actin, alpha cardiac muscle 1 [K12314]
SGCG (122447157): gamma-sarcoglycan [K12564]
SGCA (122443231): alpha-sarcoglycan [K12565]
SGCB (122428143): beta-sarcoglycan [K12566]
MYBPC3 (122449571): myosin-binding protein C, cardiac-type [K12568]
EMD (122435429): emerin [K12569]
LMNA (122432097): lamin [K12641]
MYL3 (122424804): myosin light chain 3 [K12749]
CAV3 (122424247): caveolin-3 [K12959]
NOS1 (122423224): nitric oxide synthase, brain isoform X1 [K13240; EC 1.14.13.39]
TGFB1 (122420314): transforming growth factor beta-1 proprotein [K13375]
TGFB2 (122452400): transforming growth factor beta-2 proprotein isoform X1 [K13376]
TGFB3 (122443885): transforming growth factor beta-3 proprotein [K13377]
EDN1 (122429914): endothelin-1 [K16366]
122443194: myosin-6 [K17751]
122443195: myosin-7 [K17751]
SSPN (122423403): sarcospan [K22194]
SNTA1 (122447836): alpha-syntrophin [K24063]
SNTB2 (122420298): beta-syntrophin [K24064]
SNTB1 (122450822): beta-syntrophin [K24064]
DTNA (122425690): dystrobrevin alpha [K26998]
SGCE (122438105): epsilon-sarcoglycan [K27061]
SGCZ (122432532): zeta-sarcoglycan [K27062]
